Tricarboxylic acid cycle in Marinilabilia rubra

Class: Carbohydrate metabolism. Proteins placed by automatic annotation (unreviewed entries).

Sub-pathway: (S)-malate from fumarate
Step 1 of 1: fumarate hydratase (EC 4.2.1.2). Genes: fumC (DDZ16_01290, A0A2U2BDL1)
  (S)-malate = fumarate + H2O [RHEA:12460]

Sub-pathway: isocitrate from oxaloacetate
Step 1 of 2: citrate synthase (unknown stereospecificity) (EC 2.3.3.16); citrate (Si)-synthase (EC 2.3.3.1). Genes: DDZ16_01530 (A0A2U2BDP7)
  oxaloacetate + acetyl-CoA + H2O = citrate + CoA + H(+) [RHEA:16845]
Step 2 of 2: aconitate hydratase (EC 4.2.1.3). Genes: DDZ16_15990 (A0A2U2B5S9)
  citrate = D-threo-isocitrate [RHEA:10336]

Sub-pathway: succinate from succinyl-CoA (ligase route)
Step 1 of 1: succinate--CoA ligase (ADP-forming) (EC 6.2.1.5); succinate--CoA ligase (GDP-forming) (EC 6.2.1.4). Genes: sucC (DDZ16_11810, A0A2U2B8A3), sucD (DDZ16_03575, A0A2U2BC90)
  succinate + ATP + CoA = succinyl-CoA + ADP + phosphate [RHEA:17661]
  GTP + succinate + CoA = succinyl-CoA + GDP + phosphate [RHEA:22120]

Not placed at a step:
Other members. Genes: DDZ16_02200 (A0A2U2BE27)
